Organism: Tetrapisispora phaffii CBS 4417. Proteins placed by automatic annotation (unreviewed entries).

Other members. Genes: TPHA0L02190 (TPHA_0L02190, G8C092)

Pathway: 7,8-dihydroneopterin triphosphate biosynthesis (cofactor biosynthesis) in Tetrapisispora phaffii CBS 4417.
